MapMan bin: Solute transport > channels > MCU calcium uniporter complex > channel component MCU
Species: Prasinoderma coloniale
Database: MapMan bin assignment (PLAZA 5.0)
Identifier: 24.3.15.1
Parent bin: Solute transport > channels > MCU calcium uniporter complex

Genes assigned to this bin (1):
- PRCOL_00003293
